UMP biosynthesis via de novo pathway in Pseudidiomarina gelatinasegens

Class: Pyrimidine metabolism. Proteins placed by automatic annotation (unreviewed entries).

Sub-pathway: (S)-dihydroorotate from bicarbonate
Step 1 of 3: carbamoyl-phosphate synthase (glutamine-hydrolyzing) (EC 6.3.5.5); glutaminase (EC 3.5.1.2). Genes: carA (EGC76_00680, A0A443Z766)
  hydrogencarbonate + L-glutamine + 2 ATP + H2O = carbamoyl phosphate + L-glutamate + 2 ADP + phosphate + 2 H(+) [RHEA:18633]
  L-glutamine + H2O = L-glutamate + NH4(+) [RHEA:15889]
Step 1 of 3: carbamoyl-phosphate synthase (glutamine-hydrolyzing) (EC 6.3.5.5); carbamoyl-phosphate synthase (ammonia) (EC 6.3.4.16). Genes: carB (EGC76_00675, A0A443Z759)
  hydrogencarbonate + L-glutamine + 2 ATP + H2O = carbamoyl phosphate + L-glutamate + 2 ADP + phosphate + 2 H(+) [RHEA:18633]
  hydrogencarbonate + NH4(+) + 2 ATP = carbamoyl phosphate + 2 ADP + phosphate + 2 H(+) [RHEA:18029]
Step 2 of 3: aspartate carbamoyltransferase (EC 2.1.3.2). Genes: EGC76_10030 (A0A443YY75)
  carbamoyl phosphate + L-aspartate = N-carbamoyl-L-aspartate + phosphate + H(+) [RHEA:20013]
Step 3 of 3: dihydroorotase (EC 3.5.2.3). Genes: pyrC (EGC76_06565, A0A451GE36)
  (S)-dihydroorotate + H2O = N-carbamoyl-L-aspartate + H(+) [RHEA:24296]

Sub-pathway: orotate from (S)-dihydroorotate (quinone route)
Step 1 of 1: dihydroorotate dehydrogenase (quinone) (EC 1.3.5.2). Genes: pyrD (EGC76_02970, A0A443Z5W3)
  (S)-dihydroorotate + a quinone = orotate + a quinol [RHEA:30187]

Sub-pathway: UMP from orotate
Step 1 of 2: orotate phosphoribosyltransferase (EC 2.4.2.10). Genes: pyrE (EGC76_08710, A0A443YYN9)
  orotidine 5'-phosphate + diphosphate = orotate + 5-phospho-alpha-D-ribose 1-diphosphate [RHEA:10380]
Step 2 of 2: orotidine-5'-phosphate decarboxylase (EC 4.1.1.23). Genes: pyrF (EGC76_02540, A0A443Z5P1)
  orotidine 5'-phosphate + H(+) = UMP + CO2 [RHEA:11596]

Not placed at a step:
Other members. Genes: EGC76_04890 (A0A451GES5)
